Two-component system - Marixanthomonas sp. SCSIO 43207
KEGG pathway marx02020
Organism: Marixanthomonas sp. SCSIO 43207 (Prokaryotes > Bacteria > Bacteroidota > Marixanthomonas)
The steps and any description are KEGG's general ones. This genome's genes are matched to them by orthology.
Class: Environmental Information Processing > Signal transduction

## Interactions and regulation (reference wiring, genes placed by orthology)
Key: -> activation, -| inhibition, => induced expression, =| repressed expression, --- binding, -+- dissociation, ..> indirect effect, -/- lost interaction, ... state change.
Orthophosphate is linked to INR76_05225 [phoR]/INR76_13800 [phoR] (relation type not given)
INR76_05225 [phoR]/INR76_13800 [phoR] -> INR76_05220 [phoB1] (phosphorylation)
INR76_05220 [phoB1] => INR76_06995 [ALP]; INR76_13620 [phoD]

## Genes
INR76_05225: sensor histidine kinase [K07636; EC 2.7.13.3]
INR76_13800: HAMP domain-containing histidine kinase [K07636; EC 2.7.13.3]
INR76_05220: response regulator transcription factor [K07658]
INR76_06995: alkaline phosphatase [K01077; EC 3.1.3.1]
INR76_13620: alkaline phosphatase family protein [K01113; EC 3.1.3.1]
INR76_12530: efflux RND transporter periplasmic adaptor subunit [K07798]
INR76_12505: efflux RND transporter permease subunit [K07787]
INR76_13435: COX15/CtaA family protein [K02259; EC 1.17.99.9]
dnaA (INR76_00005): chromosomal replication initiator protein DnaA [K02313]
INR76_10470: M15 family metallopeptidase [K08641; EC 3.4.13.22]
INR76_03115: response regulator transcription factor [K07684]
INR76_00695: glutamine synthetase III [K01915; EC 6.3.1.2]
INR76_05050: sigma-54-dependent Fis family transcriptional regulator [K07713]
INR76_05100: short-chain fatty acid transporter [K02106]
INR76_11150: acetyl-CoA C-acyltransferase [K00626; EC 2.3.1.9]
rpoN (INR76_02870): RNA polymerase factor sigma-54 [K03092]
INR76_11195: glutaminase [K01425; EC 3.5.1.2]
ccoN (INR76_12880): cytochrome-c oxidase, cbb3-type subunit I [K15862; EC 7.1.1.9]
INR76_12875: CcoQ/FixQ family Cbb3-type cytochrome c oxidase assembly chaperone [K00407]
INR76_12870: c-type cytochrome [K00406]
INR76_02500: TolC family protein [K12340]
INR76_02955: TolC family protein [K12340]
INR76_12130: TolC family protein [K12340]
INR76_00355: polysaccharide biosynthesis/export family protein [K01991]
INR76_00010: low molecular weight phosphotyrosine protein phosphatase [K25307; EC 3.1.3.48]
INR76_00350: polysaccharide biosynthesis tyrosine autokinase [K16692; EC 2.7.10.3]
wecB (INR76_03895): UDP-N-acetylglucosamine 2-epimerase (non-hydrolyzing) [K01791; EC 5.1.3.14]
wecB (INR76_09955): UDP-N-acetylglucosamine 2-epimerase (non-hydrolyzing) [K01791; EC 5.1.3.14]
